AMP biosynthesis via salvage pathway in Hymenobacter qilianensis

Class: Purine metabolism. Proteins placed by automatic annotation (unreviewed entries).

Sub-pathway: AMP from ADP
Step 1 of 1: adenylate kinase (EC 2.7.4.3). Genes: adk (H9L05_02290, A0A7H0GWE9)
  AMP + ATP = 2 ADP [RHEA:12973]
